# DNA damage response > DNA repair polymerase activities > DNA polymerase kappa (POLK)

Organism: Elaeis guineensis
Source: MapMan bin assignment (PLAZA 5.0)

Genes assigned to this bin (1):
- p5.00_sc00265_p0008

Identifier: 14.2.3
Parent bin: DNA damage response > DNA repair polymerase activities
